Pentose phosphate pathway in Hyphococcus luteus

Class: Carbohydrate degradation. Proteins placed by automatic annotation (unreviewed entries).

Sub-pathway: D-ribose 5-phosphate from D-ribulose 5-phosphate (non-oxidative stage)
Step 1 of 1: ribose-5-phosphate isomerase (EC 5.3.1.6). Genes: rpiA (CW354_01955, A0A2S7KAV9)
  aldehydo-D-ribose 5-phosphate = D-ribulose 5-phosphate [RHEA:14657]

Sub-pathway: D-glyceraldehyde 3-phosphate and beta-D-fructose 6-phosphate from D-ribose 5-phosphate and D-xylulose 5-phosphate (non-oxidative stage)
Step 2 of 3: transaldolase (EC 2.2.1.2). Genes: fsa (CW354_14645, A0A2S7K2K7), fsa (CW354_01220, A0A2S7KAH8)
  D-sedoheptulose 7-phosphate + D-glyceraldehyde 3-phosphate = D-erythrose 4-phosphate + beta-D-fructose 6-phosphate [RHEA:17053]

Sub-pathway: D-ribulose 5-phosphate from D-glucose 6-phosphate (oxidative stage)
Step 1 of 3: glucose-6-phosphate dehydrogenase (NADP(+)) (EC 1.1.1.49); glucose-6-phosphate dehydrogenase [NAD(P)(+)] (EC 1.1.1.363). Genes: zwf (CW354_17995, A0A2S7K162), zwf (CW354_13115, A0A2S7K3X8), zwf (CW354_13100, A0A2S7K4C5), zwf (CW354_00015, A0A2S7K9V7)
  D-glucose 6-phosphate + NADP(+) = 6-phospho-D-glucono-1,5-lactone + NADPH + H(+) [RHEA:15841]
Step 2 of 3: 6-phosphogluconolactonase (EC 3.1.1.31). Genes: pgl (CW354_17990, A0A2S7K1A4), pgl (CW354_00010, A0A2S7K4F1)
  6-phospho-D-glucono-1,5-lactone + H2O = 6-phospho-D-gluconate + H(+) [RHEA:12556]
